Protein lipoylation via endogenous pathway in Saccharopolyspora shandongensis

Class: Protein modification. Proteins placed by automatic annotation (unreviewed entries).

Sub-pathway: protein N(6)-(lipoyl)lysine from octanoyl-[acyl-carrier-protein]
Step 1 of 2: lipoyl(octanoyl) transferase (EC 2.3.1.181). Genes: lipB (SAMN05216215_107632, A0A1H3T894)
  octanoyl-[ACP] + L-lysyl-[protein] = N(6)-octanoyl-L-lysyl-[protein] + holo-[ACP] + H(+) [RHEA:17665]
Step 2 of 2: lipoyl synthase (EC 2.8.1.8). Genes: lipA (SAMN05216215_107641, A0A1H3T7S8)
  [[Fe-S] cluster scaffold protein carrying a second [4Fe-4S](2+) cluster] + N(6)-octanoyl-L-lysyl-[protein] + 2 oxidized [2Fe-2S]-[ferredoxin] + 2 S-adenosyl-L-methionine + 4 H(+) = [[Fe-S] cluster scaffold protein] + N(6)-[(R)-dihydrolipoyl]-L-lysyl-[protein] + 4 Fe(3+) + 2 hydrogen sulfide + 2 5'-deoxyadenosine + 2 L-methionine + 2 reduced [2Fe-2S]-[ferredoxin] [RHEA:16585]
